L-lysine biosynthesis via DAP pathway in Rhodoglobus vestalii

Class: Amino-acid biosynthesis. Proteins placed by automatic annotation (unreviewed entries).

Sub-pathway: (S)-tetrahydrodipicolinate from L-aspartate
Step 1 of 4: aspartate kinase (EC 2.7.2.4). Genes: FB472_0964 (A0A8H2PTL7)
  L-aspartate + ATP = 4-phospho-L-aspartate + ADP [RHEA:23776]
Step 2 of 4: aspartate-semialdehyde dehydrogenase (EC 1.2.1.11). Genes: asd (FB472_0963, A0A8H2K598)
  L-aspartate 4-semialdehyde + phosphate + NADP(+) = 4-phospho-L-aspartate + NADPH + H(+) [RHEA:24284]
Step 3 of 4: 4-hydroxy-tetrahydrodipicolinate synthase (EC 4.3.3.7). Genes: dapA (FB472_0473, A0A8H2K4W1)
  L-aspartate 4-semialdehyde + pyruvate = (2S,4S)-4-hydroxy-2,3,4,5-tetrahydrodipicolinate + H2O + H(+) [RHEA:34171]
Step 4 of 4: 4-hydroxy-tetrahydrodipicolinate reductase (EC 1.17.1.8). Genes: dapB (FB472_0479, A0A8H2K557)
  (S)-2,3,4,5-tetrahydrodipicolinate + NADP(+) + H2O = (2S,4S)-4-hydroxy-2,3,4,5-tetrahydrodipicolinate + NADPH + H(+) [RHEA:35331]
  (S)-2,3,4,5-tetrahydrodipicolinate + NAD(+) + H2O = (2S,4S)-4-hydroxy-2,3,4,5-tetrahydrodipicolinate + NADH + H(+) [RHEA:35323]

Sub-pathway: LL-2,6-diaminopimelate from (S)-tetrahydrodipicolinate (succinylase route)
Step 1 of 3: 2,3,4,5-tetrahydropyridine-2,6-dicarboxylate N-succinyltransferase (EC 2.3.1.117). Genes: dapD (FB472_0752, A0A8H2K5G1)
  (S)-2,3,4,5-tetrahydrodipicolinate + succinyl-CoA + H2O = (S)-2-succinylamino-6-oxoheptanedioate + CoA [RHEA:17325]

Sub-pathway: DL-2,6-diaminopimelate from LL-2,6-diaminopimelate
Step 1 of 1: diaminopimelate epimerase (EC 5.1.1.7). Genes: dapF (FB472_0457, A0A8H2K753)
  (2S,6S)-2,6-diaminopimelate = meso-2,6-diaminopimelate [RHEA:15393]

Sub-pathway: L-lysine from DL-2,6-diaminopimelate
Step 1 of 1: diaminopimelate decarboxylase (EC 4.1.1.20). Genes: lysA (FB472_0590, A0A8H2PXS3)
  meso-2,6-diaminopimelate + H(+) = L-lysine + CO2 [RHEA:15101]
